Pathway: Flagellar assembly - Glutamicibacter halophytocola
KEGG pathway gar02040
Organism: Glutamicibacter halophytocola (Prokaryotes > Bacteria > Actinomycetota > Glutamicibacter)
Projected from a reference pathway through KEGG orthologs, so not all of it need apply to this organism.
Class: Cellular Processes > Cell motility

Genes
AOZ07_13240: polar amino acid ABC transporter substrate-binding protein [K02424]
AOZ07_10490: RNA polymerase subunit sigma [K03086]
